Cell cycle organisation > DNA replication > preinitiation > helicase auxiliary factor (CDT1)
Erigeron canadensis, MapMan bin assignment (PLAZA 5.0)

Identifier: 13.2.1.3
Parent bin: Cell cycle organisation > DNA replication > preinitiation

Genes assigned to this bin (3):
- ECA247G3646
- ECA232G3429
- ECA234G1486
